# Taurine and hypotaurine metabolism - Halalkalibacter krulwichiae
KEGG pathway bkw00430
Organism: Halalkalibacter krulwichiae (Prokaryotes > Bacteria > Bacilli > Halalkalibacter)
Genes are placed on KEGG's reference pathway by orthology. The organism may not use every step.
Class: Metabolism > Metabolism of other amino acids

## Phosphate acetyltransferase-acetate kinase pathway, acetyl-CoA => acetate (module M00579, complete in this genome)
1) Acetyl-CoA <=> Acetyl phosphate. Acetyl-CoA + Orthophosphate <=> CoA + Acetyl phosphate (R00230, EC 2.3.1.8). Catalysed by phosphate acetyltransferase: pta_2 (BkAM31D_24740), pta_1 (BkAM31D_07825).
2) Acetyl phosphate <=> Acetate. ATP + Acetate <=> ADP + Acetyl phosphate (R00315, EC 2.7.2.1). Catalysed by acetate kinase: ackA (BkAM31D_18805).

## Further reactions
- Sulfoacetaldehyde => Acetyl phosphate + Sulfite. Sulfoacetaldehyde + Orthophosphate <=> Acetyl phosphate + Sulfite (R05651, EC 2.3.3.15). Catalysed by sulfoacetaldehyde acetyltransferase: xsc (BkAM31D_07850).
- L-Glutamate => 2-Oxoglutarate. L-Glutamate + NAD+ + H2O <=> 2-Oxoglutarate + Ammonia + NADH + H+ (R00243, EC 1.4.1.2). Catalysed by glutamate dehydrogenase: rocG_2 (BkAM31D_24850), rocG_1 (BkAM31D_09300), gudB (BkAM31D_10820).
- Taurine => 5-L-Glutamyl-taurine. (5-L-Glutamyl)-peptide + Taurine <=> Peptide + 5-L-Glutamyl-taurine (R01687, EC 2.3.2.2). Catalysed by gamma-glutamyltranspeptidase / glutathione hydrolase: ywrD_2 (BkAM31D_21605), ywrD_3 (BkAM31D_21880).
- L-Alanine <=> Pyruvate. L-Alanine + NAD+ + H2O <=> Pyruvate + Ammonia + NADH + H+ (R00396, EC 1.4.1.1). Catalysed by alanine dehydrogenase: ald_2 (BkAM31D_25020).

## Modules complete in this genome
- Phosphate acetyltransferase-acetate kinase pathway, acetyl-CoA => acetate (M00579)
